Organism: Fontimonas thermophila. Proteins placed by automatic annotation (unreviewed entries).

Sub-pathway: L-kynurenine from L-tryptophan
Step 1 of 2: tryptophan 2,3-dioxygenase (EC 1.13.11.11). Genes: kynA (SAMN04488120_104154, A0A1I2IQ38)
  L-tryptophan + O2 = N-formyl-L-kynurenine [RHEA:24536]

Pathway: L-tryptophan degradation via kynurenine pathway (amino-acid degradation) in Fontimonas thermophila.
